L-phenylalanine biosynthesis in Eutrema salsugineum

Class: Amino-acid biosynthesis. Proteins placed by automatic annotation (unreviewed entries).

Sub-pathway: L-phenylalanine from L-arogenate
Step 1 of 1: arogenate dehydratase (EC 4.2.1.91). Genes: EUTSA_v10020951mg (V4M302), EUTSA_v10003028mg (V4MYD3), EUTSA_v10016085mg (V4N902), EUTSA_v10016681mg (V4NWL4)
  L-arogenate + H(+) = L-phenylalanine + CO2 + H2O [RHEA:12536]

Sub-pathway: phenylpyruvate from prephenate
Step 1 of 1: prephenate dehydratase (EC 4.2.1.51); arogenate dehydratase (EC 4.2.1.91). Genes: EUTSA_v10007886mg (V4L042)
  prephenate + H(+) = 3-phenylpyruvate + CO2 + H2O [RHEA:21648]
  L-arogenate + H(+) = L-phenylalanine + CO2 + H2O [RHEA:12536]
